D-Arginine and D-ornithine metabolism in Coccidioides posadasii (strain C735)
Subsystem of Path2Models BMID000000140573, a genome-scale metabolic model of Coccidioides posadasii (strain C735). It holds 3 reactions and 1 gene.
The model assigns no subsystems; reactions are grouped by the KEGG pathway of their KEGG reaction, so a group may be only a fragment of its pathway. Arrows are two-way because the pipeline did not curate directions.

- NH4(+) + 5-amino-2-oxopentanoic acid zwitterion + hydrogen peroxide <-> D-ornithinium(1+) + H2O + dioxygen in the intracellular. D-Ornithine:oxygen oxidoreductase (deaminating) (EC 1.4.3.3), encoded by CPC735_015460.
- D-argininium(1+) + H2O + dioxygen <-> 5-guanidino-2-oxopentanoate + NH4(+) + hydrogen peroxide in the intracellular. D-Arginine:oxygen oxidoreductase (deaminating) (EC 1.4.3.3), encoded by CPC735_015460.
- D-ornithinium(1+) + a 2-oxocarboxylate <-> 5-amino-2-oxopentanoic acid zwitterion + a D-amino acid in the intracellular. D-Ornithine:2-oxoglutarate aminotransferase (EC 2.6.1.21), encoded by CPC735_015460.